One subsystem of Path2Models BMID000000142021, a genome-scale metabolic model of Pyrobaculum oguniense (strain DSM 13380 / JCM 10595 / TE7): 1 reaction and 1 gene.
The model assigns no subsystems; reactions are grouped by the KEGG pathway of their KEGG reaction, so a group may be only a fragment of its pathway. Arrows are two-way because the pipeline did not curate directions.

- H(+) + diphosphate(3-) + dTDP-alpha-D-glucose ⇌ H(+) + dTTP(3-) + alpha-D-glucose 1-phosphate(2-) in the intracellular. dTTP:alpha-D-glucose-1-phosphate thymidylyltransferase (EC 2.7.7.24, 2.7.7.33), encoded by Pogu_0355.

Subsystem: Polyketide sugar unit biosynthesis